Target: Ube2v1
Organism: Mus musculus (translated from human by orthology)
Evidence: text mining, prediction, high-throughput screens or automatic expansion of pathway diagrams; not curated as such by hand
Identifier: Q9CZY3
Protein name: Ubiquitin-conjugating enzyme E2 variant 1

Text-mined or predicted regulation:
- Transcription factors without a cited paper, each regulates transcription of Ube2v1: Arid3a, Atf1, Creb1, Maf, Maz, Mbd3, Mnt, Nfya, Nfyb, Tfap4, Thap11, Usf1, Usf2, Vdr, Zc3h8, Znf143 [ReMap, DoRothEA confidence D]; Cebpa, E2f1, Egr1, Esr1, Ets1, Fos, Foxa1, Gata2, Gata3, Hnf4a, Mitf, Stat1, Tal1, Tfap2c [PAZAR, DoRothEA confidence D]; Ctcf [ENCODE-proximal, PAZAR, DoRothEA confidence D]; Esrra, Zfp384, Zkscan1 [HOCOMOCO, ReMap, DoRothEA confidence C]; Myc, Rad21 [ENCODE-proximal]; Nrf1 [ENCODE-proximal, ReMap, DoRothEA confidence D]